Organism: Cryoendolithus antarcticus. Proteins placed by automatic annotation (unreviewed entries).

Sub-pathway: CTP from UDP
Step 2 of 2: CTP synthase (glutamine hydrolyzing) (EC 6.3.4.2). Genes: B0A48_16241 (A0A1V8SFY1), B0A48_01911 (A0A1V8TR31)
  UTP + L-glutamine + ATP + H2O = CTP + L-glutamate + ADP + phosphate + 2 H(+) [RHEA:26426]

Pathway: CTP biosynthesis via de novo pathway (pyrimidine metabolism) in Cryoendolithus antarcticus.
